Membrane bioenergetics in Azospirillum halopraeferens DSM 3675
Subsystem of EMBL GEMs Azospirillum halopraeferens DSM 3675, a genome-scale metabolic model of Azospirillum halopraeferens DSM 3675. It holds 3 reactions and 1 gene.
The model file names no subsystems; reactions are grouped by the subsystem or pathway that their identifiers have in BiGG, VMH, KEGG or MetaCyc, so a group may be only a fragment of its pathway.

1. FMN reductase  NADPH dependent
   FMN + H+ + NADPH → NADP+ + Flavin mononucleotide reduced  (cytosol)

2. Menauinol oxidase  72 protons
   4 H+ [cytosol] + 0.5 O2 [cytosol] + Menaquinol 7 [cytosol] → H2O [cytosol] + 4 H+ [extracellular space] + Menaquinone 7 [cytosol]

3. NADH dehydrogenase  Menaquinone 7  no proton
   H+ + NADH + Menaquinone 7 → NAD+ + Menaquinol 7  (cytosol)
   Genes: WP_051341090.1